A KEGG organism pathway
Organism: Leopardus geoffroyi (Geoffroy's cat) (Eukaryotes > Animals > Mammals > Carnivora)
Genes are placed on KEGG's reference pathway by orthology. The organism may not use every step.

Interactions and regulation (reference wiring, genes placed by orthology)
Key: -> activation, -| inhibition, => induced expression, =| repressed expression, --- binding, -+- dissociation, ..> indirect effect, -/- lost interaction, ... state change.
BMP2/BMP4/BMP6 -> BMPR1A/BMPR1B
BMPR1A/BMPR1B -> SMAD1/SMAD5/SMAD9 (phosphorylation)
BMPR1A/BMPR1B --- BMPR2/ACVR2A; the complex of HJV + NEO1
INHBB -> BMPR1A/BMPR1B
the complex of SMAD4 + SMAD1/SMAD5/SMAD9 => HAMP
Fe3+ -> TFRC
TFRC -> the complex of TFR2 + HFE
the complex of TFR2 + HFE --- HJV
NEO1 --- HJV
RGMA/RGMB --- BMPR1A/BMPR1B
SMAD1/SMAD5/SMAD9 -> SMAD4
HFE --- TFR2
GREM1/GREM2 -| BMP2 group (BMP2, BMP4, BMP5, BMP6, BMP7, BMP8A, BMP8B, GDF5, GDF6, GDF7, AMH)
BMP2 group -> BMPR2/AMHR2
NBL1 -| BMP2 group
CHRD -| BMP2 group
BMP2/BMP4 -> BMPR1A/BMPR1B
NOG -| BMP2 group
BAMBI -| BMPR1A/BMPR1B
the complex of SMAD4 + SMAD1/SMAD5/SMAD9 => ID1 group (ID1, ID2, ID3, ID4)
MAPK1/MAPK3 -| SMAD1/SMAD5/SMAD9; SMAD2/SMAD3
SMAD2/SMAD3 -> SMAD4
TMEM53 -| SMAD1/SMAD5/SMAD9
LEMD3 -| SMAD1/SMAD5/SMAD9; SMAD2/SMAD3
THBS1 -| LTBP1
LTBP1 -| TGFB1/TGFB2/TGFB3
TGFB1/TGFB2/TGFB3 -> TGFBR2
TGFBR2 -> RHOA; PPP2R1A group (PPP2R1A, PPP2R1B, PPP2CB, PPP2CA)
PPP2R1A group -> RPS6KB2/RPS6KB1 (dephosphorylation)
RHOA -> ROCK1
DCN -| TGFB1/TGFB2/TGFB3
IFNG -> SMAD6 (indirect effect)
SMAD6 -| SMAD2/SMAD3; SMAD1/SMAD5/SMAD9
SMAD6 --- SMURF1/SMURF2
SMURF1/SMURF2 -| the complex of TGFBR2 + TGFBR1
TNF -> SMAD6 (indirect effect)
BAMBI -| TGFBR1
TGFBR1 -> SMAD2/SMAD3 (phosphorylation)
ZFYVE9/ZFYVE16 -+- SMAD2/SMAD3
the complex of SMAD4 + SMAD2/SMAD3 -> the complex of TFDP1 + E2F4/E2F5 + RBL1
the complex of TFDP1 + E2F4/E2F5 + RBL1 =| MYC
MYC -| 123593682 [CDKN2B]
the complex of SKP1/123576428 [SKP1] + CUL1 + RBX1 -| SMAD2/SMAD3
SKI --- the complex of NCOR1 + SKIL + HDAC1/HDAC2 + SIN3A
the complex of SKI + NCOR1 + SKIL + HDAC1/HDAC2 + SIN3A -| SMAD4
FMOD -| TGFB1/TGFB2/TGFB3
EMP3 --- TGFBR2
LRRC32/NRROS -> TGFB1/TGFB2/TGFB3 (binding/association)
TGIF1/TGIF2 -| SMAD2/SMAD3
the complex of SP1 + CREBBP/EP300 => 123593682 [CDKN2B]
FST -| INHBA group (INHBA, INHBB, INHBC, INHBE)
INHBA group -> ACVR2A/ACVR2B
INHBA group -| TGFB1/TGFB2/TGFB3; NODAL
NODAL -> ACVR2A/ACVR2B
123585288 [LEFTY] -| TGFB1/TGFB2/TGFB3; NODAL
IGSF1 -| ACVR1B
ACVR1B -> SMAD2/SMAD3 (phosphorylation)
BAMBI -| ACVR1B
ACVR1B/ACVR1C -> SMAD2/SMAD3 (phosphorylation)
the complex of SMAD4 + SMAD2/SMAD3 => PITX2

Genes
123576428: S-phase kinase-associated protein 1 [K03094]
SKP1 (123603774): S-phase kinase-associated protein 1 [K03094]
TNF (123609595): tumor necrosis factor superfamily, member 2 [K03156]
CUL1 (123607059): cullin 1 [K03347]
PPP2R1A (123577995): serine/threonine-protein phosphatase 2A regulatory subunit A [K03456]
PPP2R1B (123600642): serine/threonine-protein phosphatase 2A regulatory subunit A [K03456]
RBX1 (123591525): E3 ubiquitin-protein ligase RBX1 [K03868; EC 2.3.2.32]
MAPK1 (123587689): mitogen-activated protein kinase 1/3 [K04371; EC 2.7.11.24]
MAPK3 (123589819): mitogen-activated protein kinase 1/3 [K04371; EC 2.7.11.24]
MYC (123585460): Myc proto-oncogene protein [K04377]
PPP2CB (123586726): serine/threonine-protein phosphatase 2A catalytic subunit [K04382; EC 3.1.3.16]
PPP2CA (123603783): serine/threonine-protein phosphatase 2A catalytic subunit [K04382; EC 3.1.3.16]
TGFBR2 (123575738): TGF-beta receptor type-2 [K04388; EC 2.7.11.30]
CREBBP (123589147): E1A/CREB-binding protein [K04498; EC 2.3.1.48]
EP300 (123591528): E1A/CREB-binding protein [K04498; EC 2.3.1.48]
SMAD2 (123588297): mothers against decapentaplegic homolog 2 [K04500]
SMAD4 (123587753): mothers against decapentaplegic homolog 4 [K04501]
RHOA (123607487): Ras homolog gene family, member A [K04513]
ROCK1 (123587411): Rho-associated protein kinase 1 [K04514; EC 2.7.11.39]
NCOR1 (123603065): nuclear receptor co-repressor 1 [K04650]
CHRD (123611161): chordin [K04657]
NOG (123603419): noggin [K04658]
DCN (123592115): decorin [K04660]
FST (123576823): follistatin [K04661]
BMP4 (123583856): bone morphogenetic protein 4 [K04662]
BMP5 (123608538): bone morphogenetic protein 5 [K04663]
GDF5 (123580285): growth differentiation factor 5 [K04664]
AMH (123605046): anti-mullerian hormone [K04665]
NODAL (123577364): nodal [K04666]
INHBA (123606241): inhibin beta A chain [K04667]
123585288: left-right determination factor 1-like [K04668]
ACVR2A (123598907): activin receptor type-2A [K04670; EC 2.7.11.30]
BMPR2 (123599325): bone morphogenetic protein receptor type-2 [K04671; EC 2.7.11.30]
AMHR2 (123591978): anti-mullerian hormone receptor type-2 [K04672; EC 2.7.11.30]
BMPR1A (123576709): (RefSeq) bone morphogenetic protein receptor type-1A [K04673; EC 2.7.11.30]
TGFBR1 (123593851): TGF-beta receptor type-1 [K04674; EC 2.7.11.30]
SMAD1 (123591889): mothers against decapentaplegic homolog 1 [K04676]
SMAD6 (123582846): mothers against decapentaplegic homolog 6 [K04677]
SMURF1 (123589519): E3 ubiquitin ligase SMURF1/2 [K04678; EC 2.3.2.26]
SMURF2 (123604501): E3 ubiquitin ligase SMURF1/2 [K04678; EC 2.3.2.26]
ZFYVE9 (123597891): MAD, mothers against decapentaplegic interacting protein [K04679]
ZFYVE16 (123607503): MAD, mothers against decapentaplegic interacting protein [K04679]
ID1 (123580340): DNA-binding protein inhibitor ID1 [K04680]
RBL1 (123580249): retinoblastoma-like protein 1 [K04681]
E2F4 (123579301): transcription factor E2F4/5 [K04682]
E2F5 (123585937): transcription factor E2F4/5 [K04682]
TFDP1 (123600569): transcription factor Dp-1 [K04683]
SP1 (123591977): transcription factor Sp1 [K04684]
123593682: cyclin-dependent kinase inhibitor 2B [K04685]
PITX2 (123593798): paired-like homeodomain transcription factor 2 [K04686]
IFNG (123590315): interferon gamma [K04687]
RPS6KB2 (123601995): ribosomal protein S6 kinase beta [K04688; EC 2.7.11.1]
RPS6KB1 (123604483): ribosomal protein S6 kinase beta [K04688; EC 2.7.11.1]
HDAC1 (123597533): histone deacetylase 1/2 [K06067; EC 3.5.1.98]
HDAC2 (123608888): histone deacetylase 1/2 [K06067; EC 3.5.1.98]
TFRC (123611015): (RefSeq) transferrin receptor protein 1 isoform X1 [K06503]
NEO1 (123582742): neogenin [K06766]
FBN1 (123583056): fibrillin 1 [K06825]
RGMB (123608869): RGM domain family member B [K06847]
FMOD (123586854): fibromodulin [K08121]
BAMBI (123591459): BMP and activin membrane-bound inhibitor [K10162]
SIN3A (123582689): paired amphipathic helix protein Sin3a [K11644]
TGFB1 (123578892): transforming growth factor beta-1 [K13375]
TGFB2 (123586509): transforming growth factor beta-2 [K13376]
TGFB3 (123584103): transforming growth factor beta-3 [K13377]
ACVR1B (123592108): activin receptor type-1B [K13567; EC 2.7.11.30]
ACVR1C (123598951): activin receptor type-1C [K13568; EC 2.7.11.30]
BMPR1B (123595118): (RefSeq) bone morphogenetic protein receptor type-1B isoform X1 [K13578; EC 2.7.11.30]
ACVR2B (123575800): activin receptor type-2B [K13596; EC 2.7.11.30]
BMP6 (123608062): bone morphogenetic protein 6 [K16620]
BMP7 (123579961): bone morphogenetic protein 7 [K16621]
BMP8A (123599849): bone morphogenetic protein 8 [K16622]
BMP8B (123599859): bone morphogenetic protein 8 [K16622]
SMAD5 (123604077): mothers against decapentaplegic homolog 5 [K16790]
SMAD9 (123596041): mothers against decapentaplegic homolog 9 [K16791]
THBS1 (123583187): thrombospondin 1 [K16857]
ID2 (123581638): DNA-binding protein inhibitor ID2 [K17693]
ID3 (123599815): DNA-binding protein inhibitor ID3 [K17694]
ID4 (123607976): DNA-binding protein inhibitor ID4 [K17695]
SKIL (123611260): Ski-like protein [K18499]
TGIF1 (123587333): homeobox protein TGIF1 [K19383]
LEMD3 (123591087): inner nuclear membrane protein Man1 [K19410]
TGIF2 (123580261): homeobox protein TGIF2 [K19553]
NBL1 (123597298): neuroblastoma suppressor of tumorigenicity 1 [K19558]
LTBP1 (123581258): (RefSeq) latent-transforming growth factor beta-binding protein 1 isoform X1 [K19559]
GDF6 (123585722): growth differentiation factor 6 [K20012]
GDF7 (123581486): growth differentiation factor 7 [K20013]
BMP2 (123580486): bone morphogenetic protein 2 [K21283]
INHBB (123598791): inhibin beta B chain [K22687]
INHBC (123590675): inhibin beta C chain [K22688]
INHBE (123590676): inhibin beta E chain [K22689]
RGMA (123582520): repulsive guidance molecule A [K23096]
HJV (123598607): hemojuvelin [K23100]
HAMP (123578298): hepcidin [K23106]
GREM1 (123583227): gremlin [K23318]
GREM2 (123585197): gremlin [K23318]
THSD4 (123582766): (RefSeq) thrombospondin type-1 domain-containing protein 4 isoform X1 [K23377]
SMAD3 (123582836): mothers against decapentaplegic homolog 3 [K23605]
TFR2 (123589716): transferrin receptor protein 2 [K23910]
IGSF1 (123594760): immunoglobulin superfamily member 1 [K26168]
EMP3 (123578116): epithelial membrane protein 3 [K26257]
LRRC32 (123601129): transforming growth factor beta activator LRRC32 [K26316]
NRROS (123611028): transforming growth factor beta activator LRRC33 [K26317]
SKI (123597044): Ski oncogene [K26503]
HFE (123609428): hereditary hemochromatosis protein [K26535]
TMEM53 (123597763): transmembrane protein 53 [K28359]

Name of this pathway: TGF-beta signaling pathway - Leopardus geoffroyi (Geoffroy's cat)
KEGG pathway lgf04350
Class: Environmental Information Processing > Signal transduction
